Protoheme biosynthesis in Paenibacillus monticola

Class: Porphyrin-containing compound metabolism. Proteins placed by automatic annotation (unreviewed entries).

Member: coproporphyrinogen III oxidase (coproporphyrin-forming) (EC 1.3.3.15). Genes: hemG (GJB61_07380, A0A7X2H3G8)
  coproporphyrinogen III + 3 O2 = coproporphyrin III + 3 H2O2 [RHEA:43436]
Member: coproporphyrin ferrochelatase (EC 4.99.1.9). Genes: cpfC (GJB61_07385, A0A7X2H3H3)
  Fe-coproporphyrin III + 2 H(+) = coproporphyrin III + Fe(2+) [RHEA:49572]
